MapMan bin: RNA processing > pre-mRNA splicing > U2-type-intron-specific major spliceosome > U2 small nuclear ribonucleoprotein particle (snRNP) > pre-mRNA splicing factor (PHF5)
Species: Triticum aestivum
Database: MapMan bin assignment (PLAZA 5.0)
Identifier: 16.2.1.2.5
Parent bin: RNA processing > pre-mRNA splicing > U2-type-intron-specific major spliceosome > U2 small nuclear ribonucleoprotein particle (snRNP)

Genes assigned to this bin (6):
LOC123046962, LOC123054792, LOC123148232, LOC123160901, LOC123168453, LOC123190633
